Lipoprotein biosynthesis (N-acyl transfer) in Actinomadura litoris

Class: Protein modification. Proteins placed by automatic annotation (unreviewed entries).

Member: apolipoprotein N-acyltransferase (EC 2.3.1.269). Genes: lnt (GNZ18_13485, A0A7K1KZI8)
  N-terminal S-1,2-diacyl-sn-glyceryl-L-cysteinyl-[lipoprotein] + a glycerophospholipid = N-acyl-S-1,2-diacyl-sn-glyceryl-L-cysteinyl-[lipoprotein] + a 2-acyl-sn-glycero-3-phospholipid + H(+) [RHEA:48228]
